MapMan bin: Secondary metabolism > terpenoids > terpene biosynthesis
Species: Carica papaya
Database: MapMan bin assignment (PLAZA 5.0)
Identifier: 9.1.4
Parent bin: Secondary metabolism > terpenoids
Child terms with annotated genes: Secondary metabolism > terpenoids > terpene biosynthesis > mono-/sesquiterpene-/diterpene synthase (13); Secondary metabolism > terpenoids > terpene biosynthesis > triterpenoid synthase (10)

Secondary metabolism > terpenoids > terpene biosynthesis > mono-/sesquiterpene-/diterpene synthase (13):
- Cpa.g.c33276.1
- Cpa.g.sc1.288
- Cpa.g.sc1.290
- Cpa.g.sc12.45
- Cpa.g.sc19.14
- Cpa.g.sc19.15
- Cpa.g.sc1980.3
- Cpa.g.sc27.87
- Cpa.g.sc585.3
- Cpa.g.sc596.2
- Cpa.g.sc761.1
- Cpa.g.sc8.257
- Cpa.g.sc81.3

Secondary metabolism > terpenoids > terpene biosynthesis > triterpenoid synthase (10):
- Cpa.g.sc155.31
- Cpa.g.sc531.3
- Cpa.g.sc91.50
- Cpa.g.sc176.31
- Cpa.g.sc91.62
- Cpa.g.sc10.3
- Cpa.g.sc531.1
- Cpa.g.sc91.47
- Cpa.g.sc1078.1
- Cpa.g.sc10.2
